Organism: Homo sapiens
Evidence: text mining, prediction, high-throughput screens or automatic expansion of pathway diagrams; not curated as such by hand

Text-mined or predicted regulation:
TP53 (Cellular tumor antigen p53) regulates transcription of [this gene product] [PAZAR, DoRothEA confidence D; PMID 21394211]
Transcription factors without a cited paper, each regulates transcription of [this gene product]: CTCF, E2F1 [PAZAR, DoRothEA confidence D]

Target: LCE5A
Identifier: Q5TCM9
Protein name: Late cornified envelope protein 5A